Pathway: Tryptophan metabolism - Arthrobacter alpinus A3
KEGG pathway arw00380
Organism: Arthrobacter alpinus A3 (Prokaryotes > Bacteria > Actinomycetota > Arthrobacter)
Genes are placed on KEGG's reference pathway by orthology. The organism may not use every step.
Class: Metabolism > Amino acid metabolism

## Reactions
- L-Tryptophan => L-Formylkynurenine. L-Tryptophan + Oxygen <=> L-Formylkynurenine (R00678, EC 1.13.11.11). Catalysed by tryptophan 2,3-dioxygenase: MB46_06870.
- 3-Hydroxy-L-kynurenine => 3-Hydroxyanthranilate. 3-Hydroxy-L-kynurenine + H2O <=> 3-Hydroxyanthranilate + L-Alanine (R02668, EC 3.7.1.3). Catalysed by kynureninase: MB46_06865.
- 3-Hydroxyanthranilate => Cinnavalininate. 2 3-Hydroxyanthranilate + 4 Oxygen <=> Cinnavalininate + 2 Superoxide + 2 Hydrogen peroxide + 2 H+ (R02670, EC 1.11.1.6). Catalysed by catalase: MB46_14080.
- Indole-3-acetaldehyde => Indole-3-acetate. Indole-3-acetaldehyde + NAD+ + H2O <=> Indole-3-acetate + NADH + H+ (R02678, EC 1.2.1.3). Catalysed by aldehyde dehydrogenase (NAD+): MB46_08840.
- L-Formylkynurenine => Formylanthranilate. L-Formylkynurenine + H2O <=> Formylanthranilate + L-Alanine (R03936, EC 3.7.1.3). Catalysed by kynureninase: MB46_06865.
- L-Kynurenine => Anthranilate. L-Kynurenine + H2O <=> Anthranilate + L-Alanine (R00987, EC 3.7.1.3). Catalysed by kynureninase: MB46_06865.
- 2-Oxoadipate => Glutaryl-CoA. 2-Oxoadipate + CoA + NAD+ <=> Glutaryl-CoA + CO2 + NADH + H+ (R01933, EC 1.2.1.-). Catalysed by dihydrolipoyl dehydrogenase: MB46_08050.
- Glutaryl-CoA => Crotonoyl-CoA. Glutaryl-CoA + Electron-transferring flavoprotein <=> Crotonoyl-CoA + Reduced electron-transferring flavoprotein + CO2 (R02488, EC 1.3.8.6). Catalysed by glutaryl-CoA dehydrogenase: MB46_00485, MB46_18410, MB46_03480.
- Crotonoyl-CoA => (S)-3-Hydroxybutanoyl-CoA. (S)-3-Hydroxybutanoyl-CoA <=> Crotonoyl-CoA + H2O (R03026, EC 4.2.1.17). Catalysed by 3-hydroxyacyl-CoA dehydrogenase / enoyl-CoA hydratase / 3-hydroxybutyryl-CoA epimerase: MB46_11900.
- (S)-3-Hydroxybutanoyl-CoA => Acetoacetyl-CoA. (S)-3-Hydroxybutanoyl-CoA + NAD+ <=> Acetoacetyl-CoA + NADH + H+ (R01975, EC 1.1.1.35). Catalysed by 3-hydroxyacyl-CoA dehydrogenase / enoyl-CoA hydratase / 3-hydroxybutyryl-CoA epimerase: MB46_11900.
- Acetoacetyl-CoA => Acetyl-CoA. 2 Acetyl-CoA <=> CoA + Acetoacetyl-CoA (R00238, EC 2.3.1.9). Catalysed by acetyl-CoA C-acetyltransferase: MB46_11905, MB46_05170, MB46_05315, MB46_13485.
- 5-Hydroxyindoleacetaldehyde => 5-Hydroxyindoleacetate. 5-Hydroxyindoleacetaldehyde + NAD+ + H2O <=> 5-Hydroxyindoleacetate + H+ + NADH (R04903, EC 1.2.1.3). Catalysed by aldehyde dehydrogenase (NAD+): MB46_08840.
